Tp57577_TGAC_v2_gene5302 targets
Trifolium pratense, PlantRegMap

Method: promoter motif matches that lie in conserved elements or pass the FunTFBS conservation filter

Targets with a functional binding site (FunTFBS) (29):
Tp57577_TGAC_v2_gene9899, Tp57577_TGAC_v2_gene39001, Tp57577_TGAC_v2_gene694, Tp57577_TGAC_v2_gene30501, Tp57577_TGAC_v2_gene35414, Tp57577_TGAC_v2_gene6130, Tp57577_TGAC_v2_gene3005, Tp57577_TGAC_v2_gene11277, Tp57577_TGAC_v2_gene12135, Tp57577_TGAC_v2_gene1105, Tp57577_TGAC_v2_gene33927, Tp57577_TGAC_v2_gene12712, Tp57577_TGAC_v2_gene10133, Tp57577_TGAC_v2_gene29065, Tp57577_TGAC_v2_gene34868, Tp57577_TGAC_v2_gene37671, Tp57577_TGAC_v2_gene36629, Tp57577_TGAC_v2_gene38613, Tp57577_TGAC_v2_gene30201, Tp57577_TGAC_v2_gene11276, Tp57577_TGAC_v2_gene38610, Tp57577_TGAC_v2_gene15549, Tp57577_TGAC_v2_gene9933, Tp57577_TGAC_v2_gene9891, Tp57577_TGAC_v2_gene11553,
Tp57577_TGAC_v2_gene12544, Tp57577_TGAC_v2_gene6165, Tp57577_TGAC_v2_gene37871, Tp57577_TGAC_v2_gene4359

Targets with a motif in a conserved element (136):
Tp57577_TGAC_v2_gene10072, Tp57577_TGAC_v2_gene10523, Tp57577_TGAC_v2_gene10526, Tp57577_TGAC_v2_gene1095, Tp57577_TGAC_v2_gene11969, Tp57577_TGAC_v2_gene1219, Tp57577_TGAC_v2_gene12441, Tp57577_TGAC_v2_gene12746, Tp57577_TGAC_v2_gene13073, Tp57577_TGAC_v2_gene13118, Tp57577_TGAC_v2_gene13153, Tp57577_TGAC_v2_gene13290, Tp57577_TGAC_v2_gene13317, Tp57577_TGAC_v2_gene1342, Tp57577_TGAC_v2_gene13886, Tp57577_TGAC_v2_gene13895, Tp57577_TGAC_v2_gene13999, Tp57577_TGAC_v2_gene14170, Tp57577_TGAC_v2_gene14226, Tp57577_TGAC_v2_gene14348, Tp57577_TGAC_v2_gene14602, Tp57577_TGAC_v2_gene14951, Tp57577_TGAC_v2_gene15351, Tp57577_TGAC_v2_gene15528, Tp57577_TGAC_v2_gene15718,
Tp57577_TGAC_v2_gene16028, Tp57577_TGAC_v2_gene16299, Tp57577_TGAC_v2_gene16693, Tp57577_TGAC_v2_gene16709, Tp57577_TGAC_v2_gene16776, Tp57577_TGAC_v2_gene17300, Tp57577_TGAC_v2_gene17841, Tp57577_TGAC_v2_gene18843, Tp57577_TGAC_v2_gene19473, Tp57577_TGAC_v2_gene19831, Tp57577_TGAC_v2_gene20068, Tp57577_TGAC_v2_gene20145, Tp57577_TGAC_v2_gene20221, Tp57577_TGAC_v2_gene20964, Tp57577_TGAC_v2_gene2099, Tp57577_TGAC_v2_gene21009, Tp57577_TGAC_v2_gene21189, Tp57577_TGAC_v2_gene21297, Tp57577_TGAC_v2_gene21301, Tp57577_TGAC_v2_gene21673, Tp57577_TGAC_v2_gene22440, Tp57577_TGAC_v2_gene22576, Tp57577_TGAC_v2_gene23161, Tp57577_TGAC_v2_gene23635, Tp57577_TGAC_v2_gene23971,
Tp57577_TGAC_v2_gene23984, Tp57577_TGAC_v2_gene2462, Tp57577_TGAC_v2_gene24658, Tp57577_TGAC_v2_gene25031, Tp57577_TGAC_v2_gene25878, Tp57577_TGAC_v2_gene25937, Tp57577_TGAC_v2_gene25939, Tp57577_TGAC_v2_gene26167, Tp57577_TGAC_v2_gene26185, Tp57577_TGAC_v2_gene26336, Tp57577_TGAC_v2_gene26514, Tp57577_TGAC_v2_gene26849, Tp57577_TGAC_v2_gene27015, Tp57577_TGAC_v2_gene27681, Tp57577_TGAC_v2_gene27702, Tp57577_TGAC_v2_gene27732, Tp57577_TGAC_v2_gene2846, Tp57577_TGAC_v2_gene2862, Tp57577_TGAC_v2_gene2872, Tp57577_TGAC_v2_gene2967, Tp57577_TGAC_v2_gene29872, Tp57577_TGAC_v2_gene29979, Tp57577_TGAC_v2_gene30412, Tp57577_TGAC_v2_gene30821, Tp57577_TGAC_v2_gene3103,
Tp57577_TGAC_v2_gene3144, Tp57577_TGAC_v2_gene31690, Tp57577_TGAC_v2_gene31969, Tp57577_TGAC_v2_gene32156, Tp57577_TGAC_v2_gene32553, Tp57577_TGAC_v2_gene32746, Tp57577_TGAC_v2_gene32791, Tp57577_TGAC_v2_gene32839, Tp57577_TGAC_v2_gene33157, Tp57577_TGAC_v2_gene33435, Tp57577_TGAC_v2_gene33436, Tp57577_TGAC_v2_gene33588, Tp57577_TGAC_v2_gene33641, Tp57577_TGAC_v2_gene35391, Tp57577_TGAC_v2_gene36760, Tp57577_TGAC_v2_gene3720, Tp57577_TGAC_v2_gene37310, Tp57577_TGAC_v2_gene37330, Tp57577_TGAC_v2_gene37566, Tp57577_TGAC_v2_gene37680, Tp57577_TGAC_v2_gene37692, Tp57577_TGAC_v2_gene37987, Tp57577_TGAC_v2_gene38323, Tp57577_TGAC_v2_gene38632, Tp57577_TGAC_v2_gene38977,
Tp57577_TGAC_v2_gene39040, Tp57577_TGAC_v2_gene39209, Tp57577_TGAC_v2_gene40278, Tp57577_TGAC_v2_gene40340, Tp57577_TGAC_v2_gene4090, Tp57577_TGAC_v2_gene4102, Tp57577_TGAC_v2_gene4306, Tp57577_TGAC_v2_gene4323, Tp57577_TGAC_v2_gene4456, Tp57577_TGAC_v2_gene4769, Tp57577_TGAC_v2_gene4861, Tp57577_TGAC_v2_gene4877, Tp57577_TGAC_v2_gene4993, Tp57577_TGAC_v2_gene5203, Tp57577_TGAC_v2_gene5877, Tp57577_TGAC_v2_gene5894, Tp57577_TGAC_v2_gene6053, Tp57577_TGAC_v2_gene6227, Tp57577_TGAC_v2_gene6386, Tp57577_TGAC_v2_gene6397, Tp57577_TGAC_v2_gene6407, Tp57577_TGAC_v2_gene6461, Tp57577_TGAC_v2_gene6462, Tp57577_TGAC_v2_gene6467, Tp57577_TGAC_v2_gene6607,
Tp57577_TGAC_v2_gene679, Tp57577_TGAC_v2_gene7550, Tp57577_TGAC_v2_gene7554, Tp57577_TGAC_v2_gene8125, Tp57577_TGAC_v2_gene8341, Tp57577_TGAC_v2_gene8865, Tp57577_TGAC_v2_gene9093, Tp57577_TGAC_v2_gene9569, Tp57577_TGAC_v2_gene9615, Tp57577_TGAC_v2_gene9637, Tp57577_TGAC_v2_gene9845
